Organism: Bizionia paragorgiae. Proteins placed by automatic annotation (unreviewed entries).

Sub-pathway: GMP from XMP (L-Gln route)
Step 1 of 1: GMP synthase (glutamine-hydrolyzing) (EC 6.3.5.2). Genes: guaA (SAMN04487990_10183, A0A1H3VEA7)
  XMP + L-glutamine + ATP + H2O = GMP + L-glutamate + AMP + diphosphate + 2 H(+) [RHEA:11680]

Pathway: GMP biosynthesis (purine metabolism) in Bizionia paragorgiae.
